Oxidative phosphorylation in Hydra vulgaris

Class: Energy metabolism. Proteins placed by automatic annotation (unreviewed entries).

Member: cytochrome-c oxidase (EC 7.1.1.9). Genes: COI (A0SXN1), COX1 (B4F7N4), MT-CO1 (T2MHZ6)
  4 Fe(II)-[cytochrome c] + O2 + 8 H(+)(in) = 4 Fe(III)-[cytochrome c] + 2 H2O + 4 H(+)(out) [RHEA:11436]
Other members. Genes: COX5A (T2MGM7), COX6A1 (T2MHG8)
